A KEGG organism pathway
Organism: Mycolicibacterium vanbaalenii (Prokaryotes > Bacteria > Actinomycetota > Mycolicibacterium)
The steps and any description are KEGG's general ones. This genome's genes are matched to them by orthology.

## Reaction sequence 1 (genes listed for only part of it)
1) Palmitoyl-CoA => trans-Hexadec-2-enoyl-CoA. Palmitoyl-CoA + FAD <=> trans-Hexadec-2-enoyl-CoA + FADH2 (R01279, EC 1.3.3.6, 1.3.8.7, 1.3.8.8). Catalysed by acyl-CoA oxidase: Mvan_3808; acyl-CoA dehydrogenase: Mvan_0116, Mvan_0281, Mvan_1892, Mvan_1906, Mvan_2567, Mvan_2875, Mvan_3918, Mvan_4200, Mvan_4205, Mvan_4210, Mvan_4847, Mvan_5722; long-chain-acyl-CoA dehydrogenase: Mvan_0906, Mvan_2439, Mvan_4587.
2) trans-Hexadec-2-enoyl-CoA <=> (S)-3-Hydroxyhexadecanoyl-CoA. (S)-3-Hydroxyhexadecanoyl-CoA <=> trans-Hexadec-2-enoyl-CoA + H2O (R04738, EC 4.2.1.17). Catalysed by enoyl-CoA hydratase: Mvan_2089, Mvan_2741, Mvan_4083, Mvan_4681; 3-hydroxyacyl-CoA dehydrogenase / enoyl-CoA hydratase / 3-hydroxybutyryl-CoA epimerase: Mvan_0915, Mvan_5066.
3) (S)-3-Hydroxyhexadecanoyl-CoA <=> 3-Oxopalmitoyl-CoA. (S)-3-Hydroxyhexadecanoyl-CoA + NAD+ <=> 3-Oxopalmitoyl-CoA + NADH + H+ (R04737, EC 1.1.1.35). Catalysed by 3-hydroxyacyl-CoA dehydrogenase / enoyl-CoA hydratase / 3-hydroxybutyryl-CoA epimerase: Mvan_0915, Mvan_5066.
4) 3-Oxopalmitoyl-CoA <=> Tetradecanoyl-CoA + Acetyl-CoA. Tetradecanoyl-CoA + Acetyl-CoA <=> CoA + 3-Oxopalmitoyl-CoA (R03991, EC 2.3.1.16). Catalysed by acetyl-CoA acyltransferase: Mvan_5259, Mvan_5282, Mvan_2338, Mvan_2617, Mvan_4206, Mvan_4589, Mvan_4694.
5) Tetradecanoyl-CoA => trans-Tetradec-2-enoyl-CoA. Tetradecanoyl-CoA + FAD <=> trans-Tetradec-2-enoyl-CoA + FADH2 (R03990, EC 1.3.3.6, 1.3.8.7, 1.3.8.8). Catalysed by acyl-CoA oxidase: Mvan_3808; acyl-CoA dehydrogenase: Mvan_0116, Mvan_0281, Mvan_1892, Mvan_1906, Mvan_2567, Mvan_2875, Mvan_3918, Mvan_4200, Mvan_4205, Mvan_4210, Mvan_4847, Mvan_5722; long-chain-acyl-CoA dehydrogenase: Mvan_0906, Mvan_2439, Mvan_4587.
6) trans-Tetradec-2-enoyl-CoA <=> (S)-3-Hydroxytetradecanoyl-CoA. (S)-3-Hydroxytetradecanoyl-CoA <=> trans-Tetradec-2-enoyl-CoA + H2O (R04740, EC 4.2.1.17). Catalysed by enoyl-CoA hydratase: Mvan_2089, Mvan_2741, Mvan_4083, Mvan_4681; 3-hydroxyacyl-CoA dehydrogenase / enoyl-CoA hydratase / 3-hydroxybutyryl-CoA epimerase: Mvan_0915, Mvan_5066.
7) (S)-3-Hydroxytetradecanoyl-CoA <=> 3-Oxotetradecanoyl-CoA. (S)-3-Hydroxytetradecanoyl-CoA + NAD+ <=> 3-Oxotetradecanoyl-CoA + NADH (R04739, EC 1.1.1.35). Catalysed by 3-hydroxyacyl-CoA dehydrogenase / enoyl-CoA hydratase / 3-hydroxybutyryl-CoA epimerase: Mvan_0915, Mvan_5066.
8) 3-Oxotetradecanoyl-CoA <=> Lauroyl-CoA + Acetyl-CoA. Lauroyl-CoA + Acetyl-CoA <=> CoA + 3-Oxotetradecanoyl-CoA (R03858, EC 2.3.1.16). Catalysed by acetyl-CoA acyltransferase: Mvan_5259, Mvan_5282, Mvan_2338, Mvan_2617, Mvan_4206, Mvan_4589, Mvan_4694.
9) Lauroyl-CoA => 2-trans-Dodecenoyl-CoA. Lauroyl-CoA + FAD <=> 2-trans-Dodecenoyl-CoA + FADH2 (R03857, EC 1.3.3.6, 1.3.8.7, 1.3.8.8). Catalysed by acyl-CoA oxidase: Mvan_3808; acyl-CoA dehydrogenase: Mvan_0116, Mvan_0281, Mvan_1892, Mvan_1906, Mvan_2567, Mvan_2875, Mvan_3918, Mvan_4200, Mvan_4205, Mvan_4210, Mvan_4847, Mvan_5722; long-chain-acyl-CoA dehydrogenase: Mvan_0906, Mvan_2439, Mvan_4587.
10) 2-trans-Dodecenoyl-CoA <=> (S)-3-Hydroxydodecanoyl-CoA. (S)-3-Hydroxydodecanoyl-CoA <=> 2-trans-Dodecenoyl-CoA + H2O (R04170, EC 4.2.1.17). Catalysed by enoyl-CoA hydratase: Mvan_2089, Mvan_2741, Mvan_4083, Mvan_4681; 3-hydroxyacyl-CoA dehydrogenase / enoyl-CoA hydratase / 3-hydroxybutyryl-CoA epimerase: Mvan_0915, Mvan_5066.
11) (S)-3-Hydroxydodecanoyl-CoA <=> 3-Oxododecanoyl-CoA. (S)-3-Hydroxydodecanoyl-CoA + NAD+ <=> 3-Oxododecanoyl-CoA + NADH + H+ (R04741, EC 1.1.1.35). Catalysed by 3-hydroxyacyl-CoA dehydrogenase / enoyl-CoA hydratase / 3-hydroxybutyryl-CoA epimerase: Mvan_0915, Mvan_5066.
12) 3-Oxododecanoyl-CoA <=> Decanoyl-CoA + Acetyl-CoA. Decanoyl-CoA + Acetyl-CoA <=> CoA + 3-Oxododecanoyl-CoA (R04742, EC 2.3.1.16). Catalysed by acetyl-CoA acyltransferase: Mvan_5259, Mvan_5282, Mvan_2338, Mvan_2617, Mvan_4206, Mvan_4589, Mvan_4694.
13) Decanoyl-CoA => trans-Dec-2-enoyl-CoA. Decanoyl-CoA + FAD <=> trans-Dec-2-enoyl-CoA + FADH2 (R04754, EC 1.3.3.6, 1.3.8.7, 1.3.8.8). Catalysed by acyl-CoA oxidase: Mvan_3808; acyl-CoA dehydrogenase: Mvan_0116, Mvan_0281, Mvan_1892, Mvan_1906, Mvan_2567, Mvan_2875, Mvan_3918, Mvan_4200, Mvan_4205, Mvan_4210, Mvan_4847, Mvan_5722; long-chain-acyl-CoA dehydrogenase: Mvan_0906, Mvan_2439, Mvan_4587.
14) trans-Dec-2-enoyl-CoA <=> (S)-Hydroxydecanoyl-CoA. (S)-Hydroxydecanoyl-CoA <=> trans-Dec-2-enoyl-CoA + H2O (R04744, EC 4.2.1.17). Catalysed by enoyl-CoA hydratase: Mvan_2089, Mvan_2741, Mvan_4083, Mvan_4681; 3-hydroxyacyl-CoA dehydrogenase / enoyl-CoA hydratase / 3-hydroxybutyryl-CoA epimerase: Mvan_0915, Mvan_5066.
15) (S)-Hydroxydecanoyl-CoA <=> 3-Oxodecanoyl-CoA. Reaction R04743. No gene is listed for this step.
16) 3-Oxodecanoyl-CoA <=> Octanoyl-CoA + Acetyl-CoA. Octanoyl-CoA + Acetyl-CoA <=> CoA + 3-Oxodecanoyl-CoA (R03778, EC 2.3.1.16). Catalysed by acetyl-CoA acyltransferase: Mvan_5259, Mvan_5282, Mvan_2338, Mvan_2617, Mvan_4206, Mvan_4589, Mvan_4694.
17) Octanoyl-CoA => trans-Oct-2-enoyl-CoA. Octanoyl-CoA + FAD <=> trans-Oct-2-enoyl-CoA + FADH2 (R03777, EC 1.3.3.6, 1.3.8.7, 1.3.8.8). Catalysed by acyl-CoA oxidase: Mvan_3808; acyl-CoA dehydrogenase: Mvan_0116, Mvan_0281, Mvan_1892, Mvan_1906, Mvan_2567, Mvan_2875, Mvan_3918, Mvan_4200, Mvan_4205, Mvan_4210, Mvan_4847, Mvan_5722; long-chain-acyl-CoA dehydrogenase: Mvan_0906, Mvan_2439, Mvan_4587.
18) trans-Oct-2-enoyl-CoA <=> (S)-3-Hydroxyoctanoyl-CoA. (S)-3-Hydroxyoctanoyl-CoA <=> trans-Oct-2-enoyl-CoA + H2O (R04746, EC 4.2.1.17). Catalysed by enoyl-CoA hydratase: Mvan_2089, Mvan_2741, Mvan_4083, Mvan_4681; 3-hydroxyacyl-CoA dehydrogenase / enoyl-CoA hydratase / 3-hydroxybutyryl-CoA epimerase: Mvan_0915, Mvan_5066.
19) (S)-3-Hydroxyoctanoyl-CoA <=> 3-Oxooctanoyl-CoA. (S)-3-Hydroxyoctanoyl-CoA + NAD+ <=> 3-Oxooctanoyl-CoA + NADH + H+ (R04745, EC 1.1.1.35). Catalysed by 3-hydroxyacyl-CoA dehydrogenase / enoyl-CoA hydratase / 3-hydroxybutyryl-CoA epimerase: Mvan_0915, Mvan_5066.
20) 3-Oxooctanoyl-CoA <=> Hexanoyl-CoA + Acetyl-CoA. Hexanoyl-CoA + Acetyl-CoA <=> CoA + 3-Oxooctanoyl-CoA (R04747, EC 2.3.1.16). Catalysed by acetyl-CoA acyltransferase: Mvan_5259, Mvan_5282, Mvan_2338, Mvan_2617, Mvan_4206, Mvan_4589, Mvan_4694.
21) Hexanoyl-CoA => trans-Hex-2-enoyl-CoA. Hexanoyl-CoA + FAD <=> trans-Hex-2-enoyl-CoA + FADH2 (R04751, EC 1.3.3.6, 1.3.8.7, 1.3.8.8). Catalysed by acyl-CoA oxidase: Mvan_3808; acyl-CoA dehydrogenase: Mvan_0116, Mvan_0281, Mvan_1892, Mvan_1906, Mvan_2567, Mvan_2875, Mvan_3918, Mvan_4200, Mvan_4205, Mvan_4210, Mvan_4847, Mvan_5722; long-chain-acyl-CoA dehydrogenase: Mvan_0906, Mvan_2439, Mvan_4587.
22) trans-Hex-2-enoyl-CoA <=> (S)-Hydroxyhexanoyl-CoA. (S)-Hydroxyhexanoyl-CoA <=> trans-Hex-2-enoyl-CoA + H2O (R04749, EC 4.2.1.17). Catalysed by enoyl-CoA hydratase: Mvan_2089, Mvan_2741, Mvan_4083, Mvan_4681; 3-hydroxyacyl-CoA dehydrogenase / enoyl-CoA hydratase / 3-hydroxybutyryl-CoA epimerase: Mvan_0915, Mvan_5066.
23) (S)-Hydroxyhexanoyl-CoA <=> 3-Oxohexanoyl-CoA. (S)-Hydroxyhexanoyl-CoA + NAD+ <=> 3-Oxohexanoyl-CoA + NADH + H+ (R04748, EC 1.1.1.35). Catalysed by 3-hydroxyacyl-CoA dehydrogenase / enoyl-CoA hydratase / 3-hydroxybutyryl-CoA epimerase: Mvan_0915, Mvan_5066.
24) 3-Oxohexanoyl-CoA <=> Butanoyl-CoA + Acetyl-CoA. Acetyl-CoA + Butanoyl-CoA <=> CoA + 3-Oxohexanoyl-CoA (R01177, EC 2.3.1.16, 2.3.1.9). Catalysed by acetyl-CoA C-acetyltransferase: Mvan_0260, Mvan_0900, Mvan_0916, Mvan_1976, Mvan_1988, Mvan_3068, Mvan_4153, Mvan_4305, Mvan_4677, Mvan_4866, Mvan_4891, Mvan_4939, Mvan_5067, Mvan_5222, Mvan_5259, Mvan_5282; acetyl-CoA acyltransferase: Mvan_5259, Mvan_5282, Mvan_2338, Mvan_2617, Mvan_4206, Mvan_4589, Mvan_4694.
25) Butanoyl-CoA => Crotonoyl-CoA. Butanoyl-CoA + FAD <=> FADH2 + Crotonoyl-CoA (R01175, EC 1.3.3.6, 1.3.8.7). Catalysed by acyl-CoA oxidase: Mvan_3808; acyl-CoA dehydrogenase: Mvan_0116, Mvan_0281, Mvan_1892, Mvan_1906, Mvan_2567, Mvan_2875, Mvan_3918, Mvan_4200, Mvan_4205, Mvan_4210, Mvan_4847, Mvan_5722.
26) Crotonoyl-CoA <=> (S)-3-Hydroxybutanoyl-CoA. (S)-3-Hydroxybutanoyl-CoA <=> Crotonoyl-CoA + H2O (R03026, EC 4.2.1.17). Catalysed by enoyl-CoA hydratase: Mvan_2089, Mvan_2741, Mvan_4083, Mvan_4681; 3-hydroxyacyl-CoA dehydrogenase / enoyl-CoA hydratase / 3-hydroxybutyryl-CoA epimerase: Mvan_0915, Mvan_5066.
27) (S)-3-Hydroxybutanoyl-CoA <=> Acetoacetyl-CoA. (S)-3-Hydroxybutanoyl-CoA + NAD+ <=> Acetoacetyl-CoA + NADH + H+ (R01975, EC 1.1.1.35). Catalysed by 3-hydroxyacyl-CoA dehydrogenase / enoyl-CoA hydratase / 3-hydroxybutyryl-CoA epimerase: Mvan_0915, Mvan_5066.
28) Acetoacetyl-CoA <=> Acetyl-CoA. 2 Acetyl-CoA <=> CoA + Acetoacetyl-CoA (R00238, EC 2.3.1.16, 2.3.1.9). Catalysed by acetyl-CoA C-acetyltransferase: Mvan_0260, Mvan_0900, Mvan_0916, Mvan_1976, Mvan_1988, Mvan_3068, Mvan_4153, Mvan_4305, Mvan_4677, Mvan_4866, Mvan_4891, Mvan_4939, Mvan_5067, Mvan_5222, Mvan_5259, Mvan_5282; acetyl-CoA acyltransferase: Mvan_5259, Mvan_5282, Mvan_2338, Mvan_2617, Mvan_4206, Mvan_4589, Mvan_4694.

## Further reactions
  Hexadecanoic acid <=> Palmitoyl-CoA. ATP + Hexadecanoic acid + CoA <=> AMP + Palmitoyl-CoA + Diphosphate (R01280, EC 6.2.1.3). Catalysed by long-chain-fatty-acid---CoA ligase: Mvan_0943, Mvan_1594, Mvan_3549, Mvan_4256, Mvan_5064.
  (S)-3-Hydroxybutanoyl-CoA <=> (R)-3-Hydroxybutanoyl-CoA (R03276, EC 5.1.2.3). Catalysed by 3-hydroxyacyl-CoA dehydrogenase / enoyl-CoA hydratase / 3-hydroxybutyryl-CoA epimerase: Mvan_0915, Mvan_5066.
  Acyl-carrier protein + Long-chain fatty acid <=> Long-chain acyl-[acyl-carrier protein]. ATP + Long-chain fatty acid + Acyl-carrier protein <=> AMP + Diphosphate + Long-chain acyl-[acyl-carrier protein] (R01406, EC 6.2.1.20). Catalysed by long-chain-fatty-acid--[acyl-carrier-protein] ligase: Mvan_1945.
  Glutaryl-CoA => Crotonoyl-CoA. Glutaryl-CoA + FAD <=> FADH2 + Crotonoyl-CoA + CO2 (R02487, EC 1.3.8.6). Catalysed by glutaryl-CoA dehydrogenase: Mvan_1857, Mvan_4671.
  Primary alcohol <=> Aldehyde. Primary alcohol + NAD+ <=> Aldehyde + NADH + H+ (R00623, EC 1.1.1.1). Catalysed by alcohol dehydrogenase: Mvan_0669; S-(hydroxymethyl)glutathione dehydrogenase / alcohol dehydrogenase: Mvan_5164; acetaldehyde dehydrogenase / alcohol dehydrogenase: Mvan_0443; alcohol dehydrogenase, propanol-preferring: Mvan_3073, Mvan_5450.
  Aldehyde <=> Fatty acid. Aldehyde + NAD+ + H2O <=> Fatty acid + NADH + H+ (R00631, EC 1.2.1.3). Catalysed by aldehyde dehydrogenase (NAD+): Mvan_0105, Mvan_0240, Mvan_0904, Mvan_2005, Mvan_2226, Mvan_2878, Mvan_4156, Mvan_4953, Mvan_5157.
  Fatty acid => omega-Hydroxy fatty acid. Fatty acid + Oxygen + 2 Reduced rubredoxin + 2 H+ <=> omega-Hydroxy fatty acid + 2 Oxidized rubredoxin + H2O (R01347, EC 1.14.15.3). Catalysed by alkane 1-monooxygenase: Mvan_1742, Mvan_3100.
  Oxidized rubredoxin => Reduced rubredoxin. 2 Reduced rubredoxin + NAD+ + H+ <=> 2 Oxidized rubredoxin + NADH (R02000, EC 1.18.1.3). Catalysed by 3-phenylpropionate/trans-cinnamate dioxygenase ferredoxin reductase component: Mvan_1216, Mvan_1327.
  Reduced rubredoxin + Alkane => Primary alcohol + Oxidized rubredoxin. Alkane + 2 Reduced rubredoxin + Oxygen + 2 H+ <=> 2 Oxidized rubredoxin + Primary alcohol + H2O (R02281, EC 1.14.15.3). Catalysed by alkane 1-monooxygenase: Mvan_1742, Mvan_3100.

This pathway is Fatty acid degradation - Mycolicibacterium vanbaalenii.
KEGG pathway mva00071
Class: Metabolism > Lipid metabolism

## Modules complete in this genome
  beta-Oxidation, acyl-CoA synthesis (M00086)
  beta-Oxidation (M00087)
